# Nicotinate and nicotinamide metabolism - Fusarium oxysporum
KEGG pathway fox00760
Organism: Fusarium oxysporum (Eukaryotes > Fungi > Ascomycetes > Sordariomycetes)
Genes are placed on KEGG's reference pathway by orthology. The organism may not use every step.
Class: Metabolism > Metabolism of cofactors and vitamins

NAD biosynthesis, aspartate => quinolinate => NAD (module M00115, partly present)
(1) L-Aspartate => Iminoaspartate. Reaction R00481 or R07410 or R07407. No gene is listed for this step.
(2) Iminoaspartate => Quinolinate. Reaction R04292. No gene is listed for this step.
(3) Quinolinate => Nicotinate D-ribonucleotide. Nicotinate D-ribonucleotide + Diphosphate + CO2 <=> Quinolinate + 5-Phospho-alpha-D-ribose 1-diphosphate (R03348, EC 2.4.2.19). Catalysed by nicotinate-nucleotide pyrophosphorylase (carboxylating): FOXG_06246.
(4) Nicotinate D-ribonucleotide <=> Deamino-NAD+. ATP + Nicotinate D-ribonucleotide <=> Diphosphate + Deamino-NAD+ (R03005, EC 2.7.7.1, 2.7.7.18). Catalysed by nicotinamide mononucleotide adenylyltransferase: FOXG_06167; nicotinamide-nucleotide adenylyltransferase: FOXG_11091.
(5) Deamino-NAD+ => NAD+. ATP + Deamino-NAD+ + L-Glutamine + H2O <=> AMP + Diphosphate + NAD+ + L-Glutamate (R00257, EC 6.3.5.1). Catalysed by NAD+ synthase (glutamine-hydrolysing): FOXG_01512.

Further reactions
- Succinate semialdehyde => Succinate. Succinate semialdehyde + NAD+ + H2O <=> Succinate + NADH + H+ (R00713, EC 1.2.1.16). Catalysed by succinate-semialdehyde dehydrogenase / glutarate-semialdehyde dehydrogenase: FOXG_00814, FOXG_01322, FOXG_02077, FOXG_11436, FOXG_12985.
- Succinate semialdehyde => Succinate. Succinate semialdehyde + NADP+ + H2O <=> Succinate + NADPH + H+ (R00714, EC 1.2.1.16, 1.2.1.79). Catalysed by succinate-semialdehyde dehydrogenase / glutarate-semialdehyde dehydrogenase: FOXG_00814, FOXG_01322, FOXG_02077, FOXG_11436, FOXG_12985.
- Nicotinate D-ribonucleotide <=> Nicotinate. Nicotinate D-ribonucleotide + Diphosphate + ADP + Orthophosphate <=> Nicotinate + 5-Phospho-alpha-D-ribose 1-diphosphate + ATP + H2O + H+ (R01724, EC 6.3.4.21). Catalysed by nicotinate phosphoribosyltransferase: FOXG_01191.
- Nicotinate D-ribonucleotide => Nicotinate D-ribonucleoside. Nicotinate D-ribonucleotide + H2O <=> Nicotinate D-ribonucleoside + Orthophosphate (R03346, EC 3.1.3.5, 3.1.3.-). Catalysed by 5'/3'-nucleotidase: FOXG_21887; IMP and pyridine-specific 5'-nucleotidase: FOXG_03639.
- Nicotinate D-ribonucleoside => Nicotinate D-ribonucleotide. Nicotinate D-ribonucleotide + ADP <=> Nicotinate D-ribonucleoside + ATP (R03347, EC 2.7.1.173). Catalysed by nicotinamide/nicotinate riboside kinase: FOXG_13827.
- Nicotinate D-ribonucleoside => Nicotinate. Nicotinate D-ribonucleoside + H2O <=> Nicotinate + D-Ribose (R10046, EC 3.2.2.3). Catalysed by uridine nucleosidase: FOXG_00354.
- Deamino-NAD+ => Nicotinate D-ribonucleotide. Deamino-NAD+ + H2O <=> AMP + Nicotinate D-ribonucleotide (R03004, EC 3.6.1.22). Catalysed by NAD+ diphosphatase: FOXG_09315.
- NAD+ => Nicotinamide D-ribonucleotide. NAD+ + H2O <=> AMP + Nicotinamide D-ribonucleotide (R00103, EC 3.6.1.22). Catalysed by NAD+ diphosphatase: FOXG_09315.
- Nicotinamide D-ribonucleotide <=> NAD+. ATP + Nicotinamide D-ribonucleotide <=> Diphosphate + NAD+ (R00137, EC 2.7.7.1, 2.7.7.18). Catalysed by nicotinamide mononucleotide adenylyltransferase: FOXG_06167; nicotinamide-nucleotide adenylyltransferase: FOXG_11091.
- NAD+ => NADP+. ATP + NAD+ <=> ADP + NADP+ (R00104, EC 2.7.1.23). Catalysed by NAD+ kinase: FOXG_00298, FOXG_01647.
- NAD+ => Nicotinamide. NAD+ + Histone N6-acetyl-L-lysine + H2O <=> Nicotinamide + Histone-L-lysine + O-Acetyl-ADP-ribose + H+ (R10633, EC 2.3.1.286). Catalysed by NAD-dependent protein deacetylase SIR2: FOXG_06023; NAD-dependent protein deacetylase/lipoamidase sirtuin 4: FOXG_09388; NAD-dependent protein deacetylase sirtuin 5: FOXG_05932; NAD-dependent protein deacetylase sirtuin 6: FOXG_12167.
- NAD+ => Nicotinamide. NAD+ + Protein N6-acetyl-L-lysine + H2O <=> Nicotinamide + Protein lysine + O-Acetyl-ADP-ribose + H+ (R10634, EC 2.3.1.286). Catalysed by NAD-dependent protein deacetylase SIR2: FOXG_06023; NAD-dependent protein deacetylase/lipoamidase sirtuin 4: FOXG_09388; NAD-dependent protein deacetylase sirtuin 5: FOXG_05932; NAD-dependent protein deacetylase sirtuin 6: FOXG_12167.
- NAD+ <=> NADP+. NADPH + NAD+ + H+ <=> NADP+ + NADH + H+ (R13176, EC 7.1.1.1). Catalysed by proton-translocating NAD(P)+ transhydrogenase: FOXG_09058.
- Nicotinamide D-ribonucleotide => Nicotinamide-beta-riboside. Nicotinamide D-ribonucleotide + H2O <=> Nicotinamide-beta-riboside + Orthophosphate (R02323, EC 3.1.3.5, 3.1.3.-). Catalysed by 5'/3'-nucleotidase: FOXG_21887; IMP and pyridine-specific 5'-nucleotidase: FOXG_03639.
- Nicotinamide-beta-riboside => Nicotinamide. Nicotinamide-beta-riboside + H2O <=> Nicotinamide + D-Ribose (R01273, EC 3.2.2.3). Catalysed by uridine nucleosidase: FOXG_00354.
- Nicotinamide-beta-riboside => Nicotinamide D-ribonucleotide. ATP + Nicotinamide-beta-riboside <=> ADP + Nicotinamide D-ribonucleotide (R02324, EC 2.7.1.22). Catalysed by nicotinamide/nicotinate riboside kinase: FOXG_13827.

Modules complete in this genome
- NAD biosynthesis, tryptophan => quinolinate => NAD (M00912)
